# Inositol phosphate metabolism - Gimesia maris
KEGG pathway gmr00562
Organism: Gimesia maris (Prokaryotes > Bacteria > Planctomycetota > Gimesia)
Derived from the reference map by orthology, which does not show that the pathway is active here.
Class: Metabolism > Carbohydrate metabolism

## Reactions
  1D-myo-Inositol 3-phosphate => myo-Inositol. 1D-myo-Inositol 3-phosphate + H2O <=> myo-Inositol + Orthophosphate (R01187, EC 3.1.3.25). Catalysed by myo-inositol-1(or 4)-monophosphatase: suhB (GmarT_11270).
  Inositol 1-phosphate => myo-Inositol. Inositol 1-phosphate + H2O <=> myo-Inositol + Orthophosphate (R01185, EC 3.1.3.25). Catalysed by myo-inositol-1(or 4)-monophosphatase: suhB.
  myo-Inositol <=> 2,4,6/3,5-Pentahydroxycyclohexanone. myo-Inositol + NAD+ <=> 2,4,6/3,5-Pentahydroxycyclohexanone + NADH + H+ (R01183, EC 1.1.1.18). Catalysed by myo-inositol 2-dehydrogenase / D-chiro-inositol 1-dehydrogenase: idhA (GmarT_35790), iolG_12 (GmarT_47020).
  Glycerone phosphate => D-Glyceraldehyde 3-phosphate. D-Glyceraldehyde 3-phosphate <=> Glycerone phosphate (R01015, EC 5.3.1.1). Catalysed by triosephosphate isomerase (TIM): GmarT_20920.
  myo-Inositol 4-phosphate => myo-Inositol. myo-Inositol 4-phosphate + H2O <=> myo-Inositol + Orthophosphate (R01186, EC 3.1.3.25). Catalysed by myo-inositol-1(or 4)-monophosphatase: suhB.
  D-Glucose 6-phosphate <=> 1D-myo-Inositol 3-phosphate (R07324, EC 5.5.1.4). Catalysed by myo-inositol-1-phosphate synthase: GmarT_07900.
  1D-chiro-Inositol <=> 1-Keto-D-chiro-inositol. 1D-chiro-Inositol + NAD+ <=> 1-Keto-D-chiro-inositol + NADH + H+ (R09951, EC 1.1.1.369). Catalysed by myo-inositol 2-dehydrogenase / D-chiro-inositol 1-dehydrogenase: idhA, iolG_12.
  1-Keto-D-chiro-inositol <=> 2,4,6/3,5-Pentahydroxycyclohexanone (R09952, EC 5.3.99.11). Catalysed by 2-keto-myo-inositol isomerase: iolI_1 (GmarT_45540), iolI_2 (GmarT_57710).
